One subsystem of EMBL GEMs Erythrobacter marinus KCTC 23554, a genome-scale metabolic model of Erythrobacter marinus KCTC 23554: 23 reactions and 31 genes.
The model file names no subsystems; reactions are grouped by the subsystem or pathway that their identifiers have in BiGG, VMH, KEGG or MetaCyc, so a group may be only a fragment of its pathway.

- Ethanol + Nicotinamide adenine dinucleotide phosphate ⇌ Acetaldehyde + H+ + Nicotinamide adenine dinucleotide phosphate - reduced in the cytosol. Alcohol dehydrogenase (ethanol, NADP) (EC 1.1.1.1, 1.1.1.184, 1.1.1.2), encoded by WP_047093995.1 or WP_047094432.1.
- D-Glycerate 2-phosphate ⇌ H2O + Phosphoenolpyruvate in the cytosol. Enolase (EC 4.2.1.11), encoded by WP_047093641.1.
- ADP + H+ + Phosphoenolpyruvate → ATP + Pyruvate in the cytosol. Pyruvate kinase (EC 2.7.1.40), encoded by WP_047092401.1 or WP_047093988.1.
- Coenzyme A + Nicotinamide adenine dinucleotide + Pyruvate → Acetyl-CoA + CO2 + Nicotinamide adenine dinucleotide - reduced in the cytosol. Pyruvate dehydrogenase (EC 2.3.1.12), encoded by WP_047092273.1 and WP_047092924.1 and WP_047092925.1 and WP_047094403.1.
- ATP + H2O + Pyruvate → AMP + 2 H+ + Phosphoenolpyruvate + Phosphate in the cytosol. Phosphoenolpyruvate synthase (EC 2.7.9.2), encoded by WP_047094434.1.
- Beta D glucose 6 phosphate ⇌ D-Fructose 6-phosphate in the cytosol. Glucose 6 phosphate isomerase (EC 5.3.1.9), encoded by WP_047094239.1.
- ATP + D-Fructose 6-phosphate → ADP + D-Fructose 1,6-bisphosphate + H+ in the cytosol. Phosphofructokinase (EC 2.7.1.11), encoded by WP_047094453.1 or (WP_047094433.1 and WP_047094453.1).
- D-Fructose 1,6-bisphosphate ⇌ Dihydroxyacetone phosphate + Glyceraldehyde 3-phosphate in the cytosol. Fructose-bisphosphate aldolase (EC 4.1.2.13), encoded by WP_047093575.1.
- Dihydroxyacetone phosphate ⇌ Glyceraldehyde 3-phosphate in the cytosol. Triose-phosphate isomerase (EC 5.3.1.1), encoded by WP_047093572.1 or WP_047093761.1.
- Glyceraldehyde 3-phosphate + Nicotinamide adenine dinucleotide + Phosphate ⇌ 3-Phospho-D-glyceroyl phosphate + H+ + Nicotinamide adenine dinucleotide - reduced in the cytosol. Glyceraldehyde-3-phosphate dehydrogenase (EC 1.2.1.59), encoded by WP_047093571.1.
- 3-Phospho-D-glycerate + ATP ⇌ 3-Phospho-D-glyceroyl phosphate + ADP in the cytosol. Phosphoglycerate kinase (EC 2.7.2.3), encoded by WP_047093572.1.
- D-Fructose 1,6-bisphosphate + H2O → D-Fructose 6-phosphate + Phosphate in the cytosol. Fructose-bisphosphatase (EC 3.1.3.11), encoded by WP_047092695.1.
- D-Glucose 6-phosphate ⇌ D-Fructose 6-phosphate in the cytosol. Glucose-6-phosphate isomerase (EC 5.3.1.9), encoded by WP_047094239.1.
- Nicotinamide adenine dinucleotide + Dihydrolipolprotein → H+ + Nicotinamide adenine dinucleotide - reduced + Lipoylprotein in the cytosol. Glycine-cleavage complex (EC 1.8.1.4), encoded by WP_047092273.1 or (WP_047092273.1 and WP_047092892.1 and WP_047092893.1 and WP_047092894.1).
- ATP + D-Glucose → ADP + D-Glucose 6-phosphate + H+ in the cytosol. Hexokinase (D-glucose:ATP) (EC 2.7.1.2), encoded by WP_047093014.1.
- GTP + Oxaloacetate → CO2 + GDP + Phosphoenolpyruvate in the cytosol. PEPCK re (EC 4.1.1.32), encoded by WP_047094142.1.
- D-Glycerate 2-phosphate ⇌ 3-Phospho-D-glycerate in the cytosol. Phosphoglycerate mutase (EC 5.4.2.12), encoded by WP_047092670.1.
- Glycogen → Branching glycogen in the cytosol. 1,4-alpha-glucan branching enzyme (glycogen -> bglycogen) (EC 2.4.1.18), encoded by WP_047094418.1.
- Branching glycogen + Phosphate → D-Glucose 1-phosphate in the cytosol. Glycogen phosphorylase (EC 2.4.1.1), encoded by WP_047094419.1.
- ATP + D-Glucose 1-phosphate + H+ → ADPglucose + Diphosphate in the cytosol. Glucose-1-phosphate adenylyltransferase (EC 2.7.7.27), encoded by WP_047093120.1 or WP_082126494.1.
- ADPglucose → ADP + Glycogen + H+ in the cytosol. Glycogen synthase (ADPGlc) (EC 2.4.1.21), encoded by WP_047094417.1 or WP_047310188.1.
- Glycogen + Phosphate → D-Glucose 1-phosphate in the cytosol. Glycogen phosphorylase, encoded by WP_047094419.1.
- Branching glycogen → Glycogen in the cytosol. Glycogen debranching enzyme (bglycogen -> glycogen) (EC 2.4.1.18), encoded by WP_047094415.1.

Subsystem: Glycolysis / Gluconeogenesis